MapMan bin: Protein biosynthesis > translation elongation > eEF1 aminoacyl-tRNA binding factor activity > eEF1B eEF1A-GDP-recycling complex > component eEF1B-gamma
Species: Asparagus officinalis
Database: MapMan bin assignment (PLAZA 5.0)
Identifier: 17.5.1.2.2
Parent bin: Protein biosynthesis > translation elongation > eEF1 aminoacyl-tRNA binding factor activity > eEF1B eEF1A-GDP-recycling complex

Genes assigned to this bin (5):
evm.TU.AsparagusV1_04.2620.V1.1, evm.TU.AsparagusV1_04.3130.V1.1, evm.TU.AsparagusV1_06.1347.V1.1, evm.TU.AsparagusV1_07.3828.V1.1, evm.TU.AsparagusV1_07.3829.V1.1
